Methylamine degradation in Roseiflexus castenholzii DSM 13941

Class: One-carbon metabolism. Proteins placed by automatic annotation (unreviewed entries).

Other members. Genes: Rcas_1046 (A7NI48)
